# Cell cycle organisation (part 1 of 2)

Organism: Triticum aestivum
Source: MapMan bin assignment (PLAZA 5.0)

Cell cycle organisation > cell cycle control (266):
LOC100137000, LOC123038812, LOC123039511, LOC123041136, LOC123041732, LOC123041811, LOC123042223, LOC123043118, LOC123044131, LOC123044173, LOC123045196, LOC123045420, LOC123045775, LOC123045829, LOC123046316, LOC123048262, LOC123048943, LOC123049134, LOC123049782, LOC123050156, LOC123051014, LOC123052052, LOC123053255, LOC123053666, LOC123053717,
LOC123054083, LOC123054171, LOC123054333, LOC123054497, LOC123054888, LOC123058294, LOC123058785, LOC123060364, LOC123060815, LOC123061225, LOC123061388, LOC123061886, LOC123062124, LOC123062341, LOC123063654, LOC123065596, LOC123065919, LOC123068892, LOC123069377, LOC123070031, LOC123070848, LOC123071112, LOC123072591, LOC123074973, LOC123077418,
LOC123077889, LOC123078209, LOC123078488, LOC123078985, LOC123079240, LOC123079479, LOC123080961, LOC123081718, LOC123081752, LOC123082064, LOC123083123, LOC123084908, LOC123084996, LOC123085899, LOC123086437, LOC123086514, LOC123086517, LOC123086824, LOC123086844, LOC123086938, LOC123089620, LOC123091038, LOC123091130, LOC123091145, LOC123091478,
LOC123091481, LOC123091558, LOC123091974, LOC123092099, LOC123093030, LOC123093038, LOC123093068, LOC123093170, LOC123093815, LOC123094017, LOC123094703, LOC123094707, LOC123094715, LOC123095049, LOC123096046, LOC123096132, LOC123096151, LOC123096443, LOC123096446, LOC123096513, LOC123097360, LOC123098187, LOC123098321, LOC123098352, LOC123098440,
LOC123099045, LOC123099774, LOC123100153, LOC123100635, LOC123101218, LOC123101943, LOC123102311, LOC123102387, LOC123102420, LOC123102772, LOC123102977, LOC123103147, LOC123103149, LOC123103288, LOC123103652, LOC123104029, LOC123104285, LOC123104720, LOC123104944, LOC123105874, LOC123106170, LOC123107165, LOC123107179, LOC123107303, LOC123108239,
LOC123110057, LOC123110564, LOC123110592, LOC123110943, LOC123110979, LOC123111126, LOC123111339, LOC123111341, LOC123111479, LOC123111864, LOC123112258, LOC123112259, LOC123112545, LOC123112975, LOC123113006, LOC123113244, LOC123114017, LOC123116285, LOC123119065, LOC123119153, LOC123119487, LOC123119578, LOC123119622, LOC123119983, LOC123119992,
LOC123120121, LOC123120384, LOC123120386, LOC123120659, LOC123121011, LOC123121432, LOC123121776, LOC123121777, LOC123122041, LOC123122518, LOC123122752, LOC123124908, LOC123126011, LOC123127442, LOC123127461, LOC123127629, LOC123127878, LOC123128416, LOC123128441, LOC123128574, LOC123128708, LOC123130253, LOC123131077, LOC123131446, LOC123131693,
LOC123131940, LOC123132072, LOC123132102, LOC123135954, LOC123135963, LOC123136022, LOC123136123, LOC123137255, LOC123137392, LOC123137757, LOC123138286, LOC123138367, LOC123138441, LOC123138915, LOC123141110, LOC123143641, LOC123144532, LOC123144736, LOC123144971, LOC123145537, LOC123145834, LOC123147849, LOC123147864, LOC123149338, LOC123149418,
LOC123149734, LOC123149771, LOC123151288, LOC123152064, LOC123152202, LOC123154769, LOC123154874, LOC123155509, LOC123156555, LOC123157463, LOC123158979, LOC123160187, LOC123160431, LOC123161288, LOC123162091, LOC123162120, LOC123162137, LOC123164532, LOC123165294, LOC123165479, LOC123165853, LOC123166430, LOC123166972, LOC123167375, LOC123167518,
LOC123168266, LOC123169282, LOC123171130, LOC123171493, LOC123180860, LOC123180929, LOC123181010, LOC123181658, LOC123181876, LOC123181894, LOC123181932, LOC123184318, LOC123184807, LOC123185139, LOC123185868, LOC123186205, LOC123187919, LOC123189172, LOC123189548, LOC123189590, LOC123189969, LOC123190060, LOC543039, LOC543041, LOC543229,
LOC780584, TraesCS1B03G0430700, TraesCS2B03G0432700, TraesCS3A03G1170300, TraesCS4A03G0149300, TraesCS4B03G0629400, TraesCS4D03G0558900, TraesCS4D03G0607800, TraesCS5A03G0269200, TraesCS5B03G0146100, TraesCS6A03G0217200, TraesCS6A03G0831500, TraesCS6B03G0306200, TraesCS6B03G0310500, TraesCS6D03G0705200, TraesCS6D03G0725100

Cell cycle organisation > DNA replication (283):
LOC100037644, LOC100270667, LOC123038775, LOC123040940, LOC123042222, LOC123042280, LOC123042318, LOC123043135, LOC123043484, LOC123043588, LOC123045056, LOC123045303, LOC123045996, LOC123046156, LOC123046277, LOC123046668, LOC123046987, LOC123047077, LOC123047568, LOC123048965, LOC123050158, LOC123051041, LOC123051344, LOC123051457, LOC123052974,
LOC123053140, LOC123053585, LOC123053869, LOC123054042, LOC123054412, LOC123054533, LOC123055470, LOC123056120, LOC123058675, LOC123059428, LOC123059766, LOC123060052, LOC123060303, LOC123060456, LOC123060609, LOC123060954, LOC123061021, LOC123061267, LOC123061857, LOC123062640, LOC123062733, LOC123062734, LOC123062837, LOC123062933, LOC123063444,
LOC123063447, LOC123063507, LOC123063689, LOC123063859, LOC123065100, LOC123067312, LOC123068228, LOC123068815, LOC123068998, LOC123069162, LOC123069552, LOC123069607, LOC123069799, LOC123070547, LOC123071042, LOC123071045, LOC123071463, LOC123071555, LOC123071556, LOC123071684, LOC123071800, LOC123072447, LOC123072448, LOC123072452, LOC123072839,
LOC123074864, LOC123076734, LOC123077315, LOC123077528, LOC123078038, LOC123078093, LOC123078194, LOC123078336, LOC123078959, LOC123079798, LOC123079889, LOC123079890, LOC123080029, LOC123080121, LOC123080670, LOC123080677, LOC123080999, LOC123081516, LOC123083369, LOC123085080, LOC123085443, LOC123085530, LOC123086414, LOC123086684, LOC123086692,
LOC123087399, LOC123090519, LOC123091635, LOC123092505, LOC123092603, LOC123092976, LOC123093423, LOC123093492, LOC123093569, LOC123095584, LOC123096285, LOC123096536, LOC123097819, LOC123097910, LOC123098249, LOC123098701, LOC123098837, LOC123101101, LOC123102571, LOC123102840, LOC123103123, LOC123103413, LOC123103631, LOC123103849, LOC123104475,
LOC123104617, LOC123105099, LOC123105353, LOC123105753, LOC123110760, LOC123111058, LOC123111083, LOC123111314, LOC123111610, LOC123111841, LOC123112740, LOC123113618, LOC123114148, LOC123116220, LOC123116378, LOC123116699, LOC123117008, LOC123119761, LOC123120069, LOC123120417, LOC123120981, LOC123121408, LOC123122395, LOC123122575, LOC123122620,
LOC123122909, LOC123123140, LOC123123641, LOC123124400, LOC123124715, LOC123125017, LOC123126289, LOC123127691, LOC123128092, LOC123128428, LOC123128495, LOC123128602, LOC123128664, LOC123128789, LOC123128871, LOC123128921, LOC123129156, LOC123129425, LOC123132068, LOC123133400, LOC123136092, LOC123136317, LOC123136958, LOC123137578, LOC123137878,
LOC123138300, LOC123138373, LOC123138475, LOC123138662, LOC123139149, LOC123139393, LOC123139530, LOC123139875, LOC123140070, LOC123140641, LOC123141284, LOC123142727, LOC123143604, LOC123144884, LOC123144900, LOC123145178, LOC123145552, LOC123145624, LOC123145722, LOC123145796, LOC123145929, LOC123146016, LOC123146077, LOC123146176, LOC123146332,
LOC123147332, LOC123147367, LOC123148292, LOC123148899, LOC123148975, LOC123150174, LOC123150181, LOC123150269, LOC123150790, LOC123151846, LOC123152116, LOC123152612, LOC123154004, LOC123154325, LOC123156523, LOC123158272, LOC123159057, LOC123159991, LOC123160252, LOC123160301, LOC123160886, LOC123161027, LOC123162433, LOC123162978, LOC123164864,
LOC123165456, LOC123165584, LOC123166143, LOC123166553, LOC123167329, LOC123167478, LOC123167539, LOC123170123, LOC123170452, LOC123172141, LOC123175958, LOC123178666, LOC123180384, LOC123180482, LOC123180755, LOC123180924, LOC123181261, LOC123181265, LOC123181755, LOC123182041, LOC123182078, LOC123182297, LOC123182365, LOC123182664, LOC123182714,
LOC123182819, LOC123182928, LOC123183351, LOC123184490, LOC123184954, LOC123186278, LOC123186281, LOC123186978, LOC123186983, LOC123187298, LOC123187396, LOC123188713, LOC123189051, LOC123189464, LOC123189740, LOC123189929, LOC123190036, LOC123190382, LOC123190781, LOC543455, ROR1, TraesCS2A03G0447800, TraesCS2D03G0576400, TraesCS3A03G0965800, TraesCS3A03G1141600,
TraesCS3B03G0015800, TraesCS3B03G1109500, TraesCS3D03G0899500, TraesCS4A03G0885800, TraesCS5A03G0748500, TraesCS5D03G0537500, TraesCS5D03G0709700, TraesCS7D03G0926400

Cell cycle organisation > mitosis and meiosis (518):
LOC100192177, LOC100192184, LOC100415891, LOC101290588, LOC123038775, LOC123038809, LOC123040465, LOC123041068, LOC123041353, LOC123041540, LOC123041545, LOC123042078, LOC123043122, LOC123043866, LOC123044238, LOC123044257, LOC123044670, LOC123044713, LOC123044724, LOC123044727, LOC123044972, LOC123045123, LOC123045231, LOC123045233, LOC123045236,
LOC123045483, LOC123045493, LOC123045573, LOC123045590, LOC123045631, LOC123045739, LOC123045783, LOC123045800, LOC123045815, LOC123045830, LOC123045920, LOC123045941, LOC123046539, LOC123046569, LOC123047125, LOC123047126, LOC123047225, LOC123047433, LOC123048556, LOC123049070, LOC123049430, LOC123050032, LOC123051016, LOC123051082, LOC123051738,
LOC123052136, LOC123052283, LOC123052428, LOC123052544, LOC123052583, LOC123052788, LOC123052846, LOC123052958, LOC123053066, LOC123053069, LOC123053070, LOC123053071, LOC123053153, LOC123053179, LOC123053331, LOC123053342, LOC123053430, LOC123053461, LOC123053607, LOC123053644, LOC123053670, LOC123053682, LOC123053697, LOC123053718, LOC123053785,
LOC123053807, LOC123054432, LOC123054935, LOC123054936, LOC123055023, LOC123059679, LOC123060247, LOC123060317, LOC123060483, LOC123060500, LOC123060954, LOC123061021, LOC123061066, LOC123061082, LOC123061103, LOC123061104, LOC123061178, LOC123061193, LOC123061247, LOC123061286, LOC123061503, LOC123061536, LOC123062445, LOC123062737, LOC123062811,
LOC123062862, LOC123062897, LOC123063448, LOC123063450, LOC123063682, LOC123065265, LOC123068755, LOC123068835, LOC123069050, LOC123069552, LOC123069607, LOC123069631, LOC123069670, LOC123069681, LOC123069693, LOC123069787, LOC123069834, LOC123069881, LOC123070174, LOC123070277, LOC123071229, LOC123071558, LOC123071654, LOC123071708, LOC123071756,
LOC123072454, LOC123072455, LOC123072828, LOC123072848, LOC123075950, LOC123077263, LOC123077330, LOC123077569, LOC123078038, LOC123078093, LOC123078155, LOC123078178, LOC123078221, LOC123078257, LOC123078358, LOC123078576, LOC123078608, LOC123079585, LOC123079892, LOC123079995, LOC123080054, LOC123080085, LOC123080681, LOC123080994, LOC123084825,
LOC123085080, LOC123085083, LOC123085227, LOC123085357, LOC123085644, LOC123085803, LOC123085987, LOC123086566, LOC123086669, LOC123086684, LOC123087089, LOC123087118, LOC123087146, LOC123087264, LOC123087265, LOC123087745, LOC123088123, LOC123088194, LOC123090246, LOC123090687, LOC123090688, LOC123090815, LOC123090844, LOC123090875, LOC123091143,
LOC123091290, LOC123091413, LOC123092201, LOC123092686, LOC123092842, LOC123092976, LOC123093258, LOC123093764, LOC123093870, LOC123094514, LOC123095073, LOC123095705, LOC123095824, LOC123095855, LOC123095900, LOC123096150, LOC123096268, LOC123096377, LOC123096901, LOC123097185, LOC123097536, LOC123097703, LOC123097986, LOC123098128, LOC123098245,
LOC123098249, LOC123098753, LOC123099000, LOC123100039, LOC123101817, LOC123102036, LOC123102181, LOC123102504, LOC123102615, LOC123102791, LOC123103122, LOC123103417, LOC123103539, LOC123104221, LOC123104234, LOC123104425, LOC123104428, LOC123104462, LOC123104475, LOC123104609, LOC123104740, LOC123104785, LOC123104883, LOC123105053, LOC123105097,
LOC123105659, LOC123105670, LOC123105689, LOC123105719, LOC123105731, LOC123106833, LOC123106881, LOC123107694, LOC123108066, LOC123110150, LOC123110341, LOC123110672, LOC123110799, LOC123110909, LOC123111083, LOC123111208, LOC123111313, LOC123111403, LOC123111616, LOC123111754, LOC123112303, LOC123112326, LOC123112471, LOC123112664, LOC123112761,
LOC123112880, LOC123113022, LOC123113068, LOC123113162, LOC123113171, LOC123113348, LOC123113387, LOC123113424, LOC123113977, LOC123113997, LOC123114018, LOC123114051, LOC123116569, LOC123117640, LOC123119177, LOC123119370, LOC123119676, LOC123119797, LOC123120020, LOC123120419, LOC123120990, LOC123121318, LOC123121825, LOC123121879, LOC123121982,
LOC123122050, LOC123122201, LOC123122237, LOC123122384, LOC123122538, LOC123122692, LOC123122722, LOC123122862, LOC123122907, LOC123122938, LOC123123477, LOC123123496, LOC123123509, LOC123123544, LOC123123558, LOC123123682, LOC123124619, LOC123125176, LOC123125423, LOC123127550, LOC123127691, LOC123127754, LOC123127794, LOC123127844, LOC123127951,
LOC123128097, LOC123128256, LOC123128412, LOC123128537, LOC123128602, LOC123128815, LOC123129112, LOC123129156, LOC123130525, LOC123131193, LOC123131990, LOC123132088, LOC123132237, LOC123132239, LOC123132424, LOC123134150, LOC123134814, LOC123134908, LOC123136115, LOC123136281, LOC123136282, LOC123136504, LOC123136767, LOC123137073, LOC123137162,
LOC123137451, LOC123137494, LOC123137515, LOC123137578, LOC123137609, LOC123137679, LOC123137883, LOC123138152, LOC123138179, LOC123138282, LOC123138403, LOC123138475, LOC123138744, LOC123139220, LOC123140070, LOC123141454, LOC123141534, LOC123142329, LOC123143625, LOC123143785, LOC123143787, LOC123143953, LOC123143996, LOC123144253, LOC123144530,
LOC123144667, LOC123144807, LOC123144900, LOC123144940, LOC123145048, LOC123145186, LOC123145533, LOC123145722, LOC123145810, LOC123145922, LOC123145959, LOC123145995, LOC123146332, LOC123147068, LOC123147307, LOC123147332, LOC123147697, LOC123148318, LOC123148430, LOC123148545, LOC123149102, LOC123149142, LOC123149531, LOC123149833, LOC123149883,
LOC123150214, LOC123150681, LOC123150700, LOC123151898, LOC123152508, LOC123152546, LOC123152551, LOC123153293, LOC123154004, LOC123154325, LOC123155809, LOC123155916, LOC123156564, LOC123156959, LOC123157026, LOC123157151, LOC123160162, LOC123160176, LOC123160301, LOC123160377, LOC123160384, LOC123161400, LOC123161854, LOC123162021, LOC123162105,
LOC123164300, LOC123164325, LOC123164451, LOC123164563, LOC123164575, LOC123165214, LOC123165276, LOC123166151, LOC123166357, LOC123166553, LOC123166917, LOC123166999, LOC123167096, LOC123168243, LOC123169047, LOC123169920, LOC123169939, LOC123172141, LOC123172719, LOC123176089, LOC123176262, LOC123177691, LOC123179958, LOC123180220, LOC123180384,
LOC123180482, LOC123180505, LOC123180553, LOC123180959, LOC123181133, LOC123181245, LOC123181452, LOC123181663, LOC123181731, LOC123181897, LOC123182416, LOC123182485, LOC123182487, LOC123182494, LOC123183257, LOC123183325, LOC123184593, LOC123185072, LOC123185443, LOC123185523, LOC123185624, LOC123185672, LOC123186087, LOC123186966, LOC123186983,
LOC123187009, LOC123187647, LOC123187979, LOC123187996, LOC123188297, LOC123188424, LOC123188466, LOC123188533, LOC123188729, LOC123188844, LOC123188970, LOC123188978, LOC123188979, LOC123188982, LOC123189001, LOC123189067, LOC123189094, LOC123189199, LOC123189231, LOC123189243, LOC123189336, LOC123189393, LOC123189506, LOC123189535, LOC123189552,
LOC123189576, LOC123189591, LOC123189678, LOC123190301, LOC123190781, LOC123190788, LOC123190789, LOC123190879, LOC123191219, LOC123191561, LOC543165, ROR1, TraesCS1B03G0123600, TraesCS1B03G0281900, TraesCS1B03G0333800, TraesCS1D03G0187800, TraesCS1D03G0766900, TraesCS1D03G0832300, TraesCS2A03G0150800, TraesCS2A03G0447800, TraesCS2A03G0788100, TraesCS2B03G0085000, TraesCS2B03G0764000, TraesCS2B03G0790300, TraesCS2B03G0875500,
TraesCS2D03G0777200, TraesCS3A03G0916700, TraesCS3B03G1034700, TraesCS3B03G1210000, TraesCS3D03G0838700, TraesCS5A03G0702100, TraesCS5B03G0669500, TraesCS5B03G0739200, TraesCS5B03G0775400, TraesCS5D03G0668600, TraesCS6A03G0071500, TraesCS6A03G0165700, TraesCS6A03G0344600, TraesCS6A03G0530700, TraesCS6B03G1101900, TraesCS7B03G0026100, TraesCS7B03G1311000, TraesCS7D03G1295200

Cell cycle organisation > cytokinesis (269):
LOC100125711 LOC100127070 LOC101290615 LOC101669863 LOC123043368 LOC123043593 LOC123044045 LOC123044277 LOC123044990 LOC123045004 LOC123045116 LOC123045655 LOC123045982 LOC123046428 LOC123046864 LOC123046882 LOC123047167 LOC123047289 LOC123047341 LOC123047357 LOC123047407 LOC123049193 LOC123049256 LOC123051225 LOC123051460
LOC123051923 LOC123051973 LOC123052159 LOC123052865 LOC123052953 LOC123053527 LOC123053856 LOC123054268 LOC123054400 LOC123054704 LOC123054974 LOC123055097 LOC123055210 LOC123055273 LOC123058641 LOC123059723 LOC123060377 LOC123060769 LOC123061014 LOC123061646 LOC123061829 LOC123061848 LOC123061859 LOC123061978 LOC123062175

Identifier: 13
Child terms with annotated genes: Cell cycle organisation > cell cycle control (266); Cell cycle organisation > DNA replication (283); Cell cycle organisation > mitosis and meiosis (518); Cell cycle organisation > cytokinesis (269); Cell cycle organisation > organellar DNA replication (82); Cell cycle organisation > organelle division (94); Cell cycle organisation > germline development (49)
